Glycerolipid metabolism - Alteromonas macleodii English Channel 673
KEGG pathway amg00561
Organism: Alteromonas macleodii English Channel 673 (Prokaryotes > Bacteria > other Gammaproteobacteria > Alteromonas)
The steps and any description are KEGG's general ones. This genome's genes are matched to them by orthology.
Class: Metabolism > Lipid metabolism

[Acylglycerol degradation (module M00098, partly present)]
Step 1: Triacylglycerol => 1,2-Diacyl-sn-glycerol. Triacylglycerol + H2O <=> 1,2-Diacyl-sn-glycerol + Fatty acid (R02250, EC 3.1.1.3). Catalysed by triacylglycerol lipase: AMEC673_17875; TAG lipase / steryl ester hydrolase / phospholipase A2 / LPA acyltransferase: AMEC673_12220.
Step 2: 1,2-Diacyl-sn-glycerol => 1-Acylglycerol. 1,2-Diacyl-sn-glycerol + H2O <=> 1-Acylglycerol + Fatty acid (R02687, EC 3.1.1.3). Catalysed by triacylglycerol lipase: AMEC673_17875; TAG lipase / steryl ester hydrolase / phospholipase A2 / LPA acyltransferase: AMEC673_12220.
Step 3: 1-Acylglycerol => Glycerol. Reaction R01351. No gene is listed for this step.

[Further reactions]
- sn-Glycerol 3-phosphate => 1-Acyl-sn-glycerol 3-phosphate. sn-Glycerol 3-phosphate + Acyl-CoA <=> 1-Acyl-sn-glycerol 3-phosphate + CoA (R00851, EC 2.3.1.15). Catalysed by glycerol-3-phosphate O-acyltransferase: AMEC673_19245.
- 1-Acyl-sn-glycerol 3-phosphate => Phosphatidate. Phosphatidate + CoA <=> 1-Acyl-sn-glycerol 3-phosphate + Acyl-CoA (R02241, EC 2.3.1.51). Catalysed by 1-acyl-sn-glycerol-3-phosphate acyltransferase: AMEC673_15345; TAG lipase / steryl ester hydrolase / phospholipase A2 / LPA acyltransferase: AMEC673_12220.
- 1,2-Diacyl-sn-glycerol => Triacylglycerol. Triacylglycerol + CoA <=> 1,2-Diacyl-sn-glycerol + Acyl-CoA (R02251, EC 2.3.1.20). Catalysed by wax synthase / diacylglycerol O-acyltransferase: AMEC673_12205.
- Glycerol => sn-Glycerol 3-phosphate. ATP + Glycerol <=> ADP + sn-Glycerol 3-phosphate (R00847, EC 2.7.1.30). Catalysed by glycerol kinase: glpK (AMEC673_00985).
- Acyl phosphate + sn-Glycerol 3-phosphate => 1-Acyl-sn-glycerol 3-phosphate. Acyl phosphate + sn-Glycerol 3-phosphate <=> 1-Acyl-sn-glycerol 3-phosphate + Orthophosphate (R12241, EC 2.3.1.275). Catalysed by acyl phosphate:glycerol-3-phosphate acyltransferase: AMEC673_03185.
- 1,2-Diacyl-sn-glycerol => Phosphatidate. ATP + 1,2-Diacyl-sn-glycerol <=> ADP + Phosphatidate (R02240, EC 2.7.1.107). Catalysed by diacylglycerol kinase (ATP): AMEC673_03835, AMEC673_10025; diacylglycerol kinase (ATP): AMEC673_09030.
- Digalactosyl-diacylglycerol => 1,2-Diacyl-3-beta-D-galactosyl-sn-glycerol. Digalactosyl-diacylglycerol + H2O <=> 1,2-Diacyl-3-beta-D-galactosyl-sn-glycerol + D-Galactose (R04470, EC 3.2.1.22). Catalysed by alpha-galactosidase: AMEC673_00970.
- D-Glyceraldehyde <=> D-Glycerate. D-Glyceraldehyde + NAD+ + H2O <=> D-Glycerate + NADH + H+ (R01752, EC 1.2.1.3). Catalysed by aldehyde dehydrogenase (NAD+): AMEC673_02200.
- D-Glycerate => 3-Phospho-D-glycerate. ATP + D-Glycerate <=> ADP + 3-Phospho-D-glycerate (R01514, EC 2.7.1.31). Catalysed by D-glycerate 3-kinase: AMEC673_10605.
- Acyl-[acyl-carrier protein] => Acyl phosphate. Acyl-[acyl-carrier protein] + Orthophosphate <=> Acyl phosphate + Acyl-carrier protein (R12240, EC 2.3.1.274). Catalysed by phosphate acyltransferase: AMEC673_07985.
